One subsystem of EMBL GEMs Herbiconiux solani NBRC 106740, a genome-scale metabolic model of Herbiconiux solani NBRC 106740: 28 reactions and 32 genes.
The model file names no subsystems; reactions are grouped by the subsystem or pathway that their identifiers have in BiGG, VMH, KEGG or MetaCyc, so a group may be only a fragment of its pathway.

1. Agmatinase, EC 3.5.3.11
   Agmatine + H2O → Putrescine + Urea  (cytosol)
   Genes: WP_066040169.1

2. Putrescine Transaminase, EC 2.6.1.82
   2-Oxoglutarate + Putrescine → 4-Aminobutanal + L-Glutamate  (cytosol)

3. Aminobutyraldehyde dehydrogenase, EC 1.2.1.3
   4-Aminobutanal + H2O + NAD+ → 4-Aminobutanoate + 2 H+ + NADH  (cytosol)
   Genes: WP_066038554.1 or WP_066038567.1

4. 4-aminobutyrate transaminase, EC 2.6.1.19
   4-Aminobutanoate + 2-Oxoglutarate → L-Glutamate + Succinic semialdehyde  (cytosol)
   Genes: WP_066039046.1 or WP_066040575.1

5. N-acetylglutamate synthase, EC 2.3.1.1
   Acetyl-CoA + L-Glutamate → N-Acetyl-L-glutamate + CoA + H+  (cytosol)
   Genes: WP_066041317.1 or WP_066042953.1

6. Acetylglutamate kinase, EC 2.7.2.8
   N-Acetyl-L-glutamate + ATP → N-Acetyl-L-glutamyl 5-phosphate + ADP  (cytosol)
   Genes: WP_084361711.1

7. N-acetyl-g-glutamyl-phosphate reductase, EC 1.2.1.38
   N-Acetyl-L-glutamate 5-semialdehyde + NADP+ + Phosphate ⇌ N-Acetyl-L-glutamyl 5-phosphate + H+ + NADPH  (cytosol)
   Genes: WP_066042952.1

8. Acetylornithine transaminase, EC 2.6.1.11
   N2-Acetyl-L-ornithine + 2-Oxoglutarate ⇌ N-Acetyl-L-glutamate 5-semialdehyde + L-Glutamate  (cytosol)
   Genes: WP_066040575.1 or WP_066042954.1

9. Glutamate 5-kinase, EC 2.7.2.11
   ATP + L-Glutamate → ADP + L-Glutamate 5-phosphate  (cytosol)
   Genes: WP_066039145.1

10. Glutamate-5-semialdehyde dehydrogenase, EC 1.2.1.41
   L-Glutamate 5-phosphate + H+ + NADPH → L-Glutamate 5-semialdehyde + NADP+ + Phosphate  (cytosol)
   Genes: WP_084361233.1

11. L-glutamate 5-semialdehyde dehydratase (spontaneous)
   L-Glutamate 5-semialdehyde → 1-Pyrroline-5-carboxylate + H+ + H2O  (cytosol)
   Genes: none (spontaneous)

12. 1-pyrroline-5-carboxylate dehydrogenase, EC 1.5.1.12
   1-Pyrroline-5-carboxylate + 2 H2O + NAD+ → L-Glutamate + H+ + NADH  (cytosol)
   Genes: WP_066039209.1 or WP_084361402.1 or WP_084361435.1

13. 2-keto-4-methylthiobutyrate transamination, EC 2.6.1.5, 2.6.1.57
   L-Glutamate + 2-keto-4-methylthiobutyrate → 2-Oxoglutarate + L-Methionine  (cytosol)
   Genes: WP_084361517.1

14. Ornithine transaminase, EC 2.6.1.13
   2-Oxoglutarate + Ornithine → L-Glutamate + L-Glutamate 5-semialdehyde  (cytosol)
   Genes: WP_084361437.1

15. Pyrroline-5-carboxylate reductase, EC 1.5.1.2
   1-Pyrroline-5-carboxylate + 2 H+ + NADPH → NADP+ + L-Proline  (cytosol)
   Genes: WP_066043622.1

16. Proline dehydrogenase, EC 1.5.99.8
   FAD + L-Proline → 1-Pyrroline-5-carboxylate + FADH2 + H+  (cytosol)
   Genes: WP_066039209.1 or WP_084361402.1 or WP_084361435.1

17. Pyrroline-5-carboxylate reductase(nadh), EC 1.5.99.8
   1-Pyrroline-5-carboxylate + 2 H+ + NADH → NAD+ + L-Proline  (cytosol)
   Genes: WP_066043622.1

18. Glutamate 5 semialdehyde dehydrogenase, EC 1.2.1.41
   L-Glutamate 5-phosphate + H+ + NADH → L-Glutamate 5-semialdehyde + NAD+ + Phosphate  (cytosol)
   Genes: WP_084361233.1

19. Succinate-semialdehyde dehydrogenase (NAD), EC 1.2.1.24
   H2O + NAD+ + Succinic semialdehyde → 2 H+ + NADH + Succinate  (cytosol)
   Genes: WP_066039528.1 or WP_066043452.1

20. Succinate-semialdehyde dehydrogenase (NADP), EC 1.2.1.79
   H2O + NADP+ + Succinic semialdehyde → 2 H+ + NADPH + Succinate  (cytosol)
   Genes: WP_066039416.1 or WP_066039528.1 or WP_066041267.1 or WP_066043401.1 or WP_066043452.1

21. Carbamoyl-phosphate synthase (glutamine-hydrolysing), EC 6.3.5.5
   2 ATP + L-Glutamine + H2O + Bicarbonate → 2 ADP + Carbamoyl phosphate + L-Glutamate + 2 H+ + Phosphate  (cytosol)
   Genes: WP_066038738.1 or WP_066039105.1

22. Ornithine carbamoyltransferase, EC 2.1.3.3
   Carbamoyl phosphate + Ornithine ⇌ L-Citrulline + H+ + Phosphate  (cytosol)
   Genes: WP_066042955.1

23. Argininosuccinate synthase, EC 6.3.4.5
   L-Aspartate + ATP + L-Citrulline → AMP + N(omega)-(L-Arginino)succinate + H+ + Diphosphate  (cytosol)
   Genes: WP_066042059.1

24. Argininosuccinate lyase, EC 4.3.2.1
   N(omega)-(L-Arginino)succinate ⇌ L-Arginine + Fumarate  (cytosol)
   Genes: WP_066042059.1 or WP_066042956.1

25. 5-methylthioribose kinase, EC 2.7.1.100
   5-Methylthio-D-ribose + ATP → ADP + H+ + 5-Methylthio-5-deoxy-D-ribose 1-phosphate  (cytosol)
   Genes: WP_066041439.1 or WP_066041449.1

26. 5-methylthioribose-1-phosphate isomerase, EC 5.3.1.23
   5-Methylthio-5-deoxy-D-ribose 1-phosphate ⇌ 5-Methylthio-5-deoxy-D-ribulose 1-phosphate  (cytosol)
   Genes: WP_066041449.1 or WP_084361582.1

27. 5-Methylthio-5-deoxy-D-ribulose 1-phosphate dehydratase, EC 4.2.1.109
   5-Methylthio-5-deoxy-D-ribulose 1-phosphate → H2O + 2,3-diketo-5-methylthio-1-phosphopentane  (cytosol)
   Genes: WP_084361581.1

28. 2 3 diketo 5 methylthio 1 phosphopentane degradation reaction
   3 H2O + 2,3-diketo-5-methylthio-1-phosphopentane → Formate + 6 H+ + Phosphate + 2-keto-4-methylthiobutyrate  (cytosol)

Subsystem: Arginine and proline metabolism